Organism: Pacificispira spongiicola. Proteins placed by automatic annotation (unreviewed entries).

Sub-pathway: 5-aminolevulinate from L-glutamyl-tRNA(Glu)
Step 1 of 2: glutamyl-tRNA reductase (EC 1.2.1.70). Genes: hemA (HH303_04805, A0A7Y0DY71)
  (S)-4-amino-5-oxopentanoate + tRNA(Glu) + NADP(+) = L-glutamyl-tRNA(Glu) + NADPH + H(+) [RHEA:12344]

Sub-pathway: 5-aminolevulinate from glycine
Step 1 of 1: 5-aminolevulinate synthase (EC 2.3.1.37). Genes: hemA (HH303_00655, A0A7Y0HEI3)
  succinyl-CoA + glycine + H(+) = 5-aminolevulinate + CO2 + CoA [RHEA:12921]

Sub-pathway: coproporphyrinogen-III from 5-aminolevulinate
Step 1 of 4: porphobilinogen synthase (EC 4.2.1.24). Genes: hemB (HH303_05760, A0A7Y0HFK2)
  2 5-aminolevulinate = porphobilinogen + 2 H2O + H(+) [RHEA:24064]
Step 2 of 4: hydroxymethylbilane synthase (EC 2.5.1.61). Genes: hemC (HH303_04720, A0A7Y0DY63)
  4 porphobilinogen + H2O = hydroxymethylbilane + 4 NH4(+) [RHEA:13185]
Step 3 of 4: uroporphyrinogen-III synthase (EC 4.2.1.75). Genes: HH303_04715 (A0A7Y0DY79)
  hydroxymethylbilane = uroporphyrinogen III + H2O [RHEA:18965]
Step 4 of 4: uroporphyrinogen decarboxylase (EC 4.1.1.37). Genes: hemE (HH303_11115, A0A7Y0E0L7)
  uroporphyrinogen III + 4 H(+) = coproporphyrinogen III + 4 CO2 [RHEA:19865]

Sub-pathway: protoporphyrinogen-IX from coproporphyrinogen-III (AdoMet route)
Step 1 of 1: coproporphyrinogen dehydrogenase (EC 1.3.98.3). Genes: hemN (HH303_08640, A0A7Y0DZP6)
  coproporphyrinogen III + 2 S-adenosyl-L-methionine = protoporphyrinogen IX + 2 5'-deoxyadenosine + 2 L-methionine + 2 CO2 [RHEA:15425]

Sub-pathway: protoporphyrin-IX from protoporphyrinogen-IX
Step 1 of 1. Genes: hemJ (HH303_11105, A0A7Y0E0K0)
  protoporphyrinogen IX + 3 A = protoporphyrin IX + 3 AH2 [RHEA:62000]

Pathway: protoporphyrin-IX biosynthesis (porphyrin-containing compound metabolism) in Pacificispira spongiicola.
